MapMan bin: RNA processing > RNA modification > tRNA maturation > tRNA thiolation CTU1-URM1 pathway > adenylyltransferase (CNX5)
Species: Glycine max
Database: MapMan bin assignment (MapMan store resource 533)
Identifier: 16.2.4.13.3
Parent bin: RNA processing > RNA modification > tRNA maturation > tRNA thiolation CTU1-URM1 pathway

Genes assigned to this bin (3):
- LOC100801820 (adenylyltransferase and sulfurtransferase MOCS3-like)
- glyma.14g020700
- LOC100814736 (adenylyltransferase and sulfurtransferase MOCS3)
